Organism: Hymenobacter sedentarius. Proteins placed by automatic annotation (unreviewed entries).

Sub-pathway: FAD from FMN
Step 1 of 1: FAD synthase (EC 2.7.7.2); riboflavin kinase (EC 2.7.1.26). Genes: AUC43_10710 (A0A0U4BZ55)
  FMN + ATP + H(+) = FAD + diphosphate [RHEA:17237]
  riboflavin + ATP = FMN + ADP + H(+) [RHEA:14357]

Pathway: FAD biosynthesis (cofactor biosynthesis) in Hymenobacter sedentarius.
